Aliivibrio_sp__A24_bc68__testmultiplegenomes_RAST_fbamodel_SEED_model (TheMEMOLab/SalmonMicrobialGenomeAtlas_SMGA): Glutathione metabolism
Organism: Aliivibrio sp.
5 reactions and 10 genes.
The model file names no subsystems; reactions are grouped by the subsystem or pathway that their identifiers have in BiGG, VMH, KEGG or MetaCyc, so a group may be only a fragment of its pathway.

1. gamma-L-Glutamyl-L-cysteine:glycine ligase (ADP-forming) (rxn00351_c0), EC 6.3.2.3
   ATP + Glycine + gamma-Glutamylcysteine → ADP + Phosphate + GSH + H+  (cytosol_0)
   Genes: Aliivibrio_sp._A24_bc68__testmultiplegenomes.RAST.CDS.573 or Aliivibrio_sp._A24_bc68__testmultiplegenomes.RAST.CDS.2434

2. glutathione gamma glutamylaminopeptidase (rxn00350_c0), EC 2.3.2.2, 3.4.19.13
   H2O + GSH ⇌ L-Glutamate + Cys-Gly  (cytosol_0)
   Genes: Aliivibrio_sp._A24_bc68__testmultiplegenomes.RAST.CDS.3770

3. L-Glutamate:L-cysteine gamma-ligase (ADP-forming) (rxn00646_c0), EC 6.3.2.2
   ATP + L-Glutamate + L-Cysteine → ADP + Phosphate + H+ + gamma-Glutamylcysteine  (cytosol_0)
   Genes: Aliivibrio_sp._A24_bc68__testmultiplegenomes.RAST.CDS.2307 or Aliivibrio_sp._A24_bc68__testmultiplegenomes.RAST.CDS.570

4. L cysteinylglycine dipeptidase (rxn00650_c0), EC 3.4.11.1, 3.4.11.2, 3.4.11.23
   H2O + Cys-Gly ⇌ Glycine + L-Cysteine  (cytosol_0)
   Genes: Aliivibrio_sp._A24_bc68__testmultiplegenomes.RAST.CDS.646 or Aliivibrio_sp._A24_bc68__testmultiplegenomes.RAST.CDS.1483 or Aliivibrio_sp._A24_bc68__testmultiplegenomes.RAST.CDS.2456 or Aliivibrio_sp._A24_bc68__testmultiplegenomes.RAST.CDS.2234

5. glutathione:NADP+ oxidoreductase (rxn00086_c0), EC 1.6.4.2, 1.8.1.7
   NADP + 2 GSH ⇌ NADPH + H+ + Oxidized glutathione  (cytosol_0)
   Genes: Aliivibrio_sp._A24_bc68__testmultiplegenomes.RAST.CDS.135